pyrimidine deoxyribonucleotides de novo biosynthesis II

Organism: Zea mays Tzi8
Source: MaizeGDB_E2P2_Tzi8 E2P2 pathway table (computationally predicted pathway/genome database)

Identifier: PWY-7187
Pathway class: Pyrimidine Deoxyribonucleotide De Novo Biosynthesis
Part of: superpathway of pyrimidine deoxyribonucleotides de novo biosynthesis (E. coli)
Linked pathways: dCTP -> pyrimidine deoxyribonucleotides de novo biosynthesis I
Evidence in the reference record: experimental

Reactions in order:
1. formate + CTP + H+ => dCTP + CO2 + H2O (EC 1.1.98.6; RXN0-723)
   no enzyme is linked to this step in the database
2. H+ + H2O + dCTP => ammonium + dUTP (EC 3.5.4.13; DCTP-DEAM-RXN)
   no enzyme is linked to this step in the database
3. formate + UTP + H+ => dUTP + CO2 + H2O (EC 1.1.98.6; RXN0-724)
   no enzyme is linked to this step in the database
4. dUTP + H2O => H+ + dUMP + diphosphate (EC 3.6.1.23, 3.6.1.9; DUTP-PYROP-RXN)
   enzyme: dUTP diphosphatase, encoded by Zm00042ab053640
   follows step 2
5. a 5,10-methylenetetrahydrofolate + dUMP => dTMP + a 7,8-dihydrofolate (EC 2.1.1.45; THYMIDYLATESYN-RXN)
   enzyme: thymidylate synthase, encoded by Zm00042ab027620, Zm00042ab115610, Zm00042ab175200, Zm00042ab186550, Zm00042ab371870
6. ATP + dTMP => ADP + dTDP (EC 2.7.4.12, 2.7.4.13, 2.7.4.9; DTMPKI-RXN)
   no enzyme is linked to this step in the database
7. ATP + dTDP => ADP + dTTP (EC 2.7.4.6; DTDPKIN-RXN)
   enzyme: nucleoside-diphosphate kinase, encoded by Zm00042ab024050, Zm00042ab171260, Zm00042ab189670, Zm00042ab311280, Zm00042ab361350, Zm00042ab429660, Zm00042ab434800

Genes (13): Zm00042ab053640, Zm00042ab027620, Zm00042ab115610, Zm00042ab175200, Zm00042ab186550, Zm00042ab371870, Zm00042ab024050, Zm00042ab171260, Zm00042ab189670, Zm00042ab311280, Zm00042ab361350, Zm00042ab429660, Zm00042ab434800
